Pathway: beta-Lactam resistance - Verticillium alfalfae
KEGG pathway val01501
Organism: Verticillium alfalfae (Eukaryotes > Fungi > Ascomycetes > Sordariomycetes)
Genes are placed on KEGG's reference pathway by orthology. The organism may not use every step.
Class: Human Diseases > Drug resistance: antimicrobial

[Genes]
VDBG_08006: hypothetical protein [K01207; EC 3.2.1.52]
